Haecon_GEMv09 (haecon-GEM): Glucocorticoid biosynthesis
Organism: Haemonchus contortus
6 reactions and 2 genes.

reaction | equation | compartment | EC | gene rule | PMID
MAR01985 | 17alpha-hydroxyprogesterone + NADPH + O2 → 4-androstene-3,17-dione + acetate + H2O + NADP+ | cytosol | 1.14.99.- | V3C99_000842 | -
MAR01987 | 17alpha-hydroxyprogesterone + NADPH + O2 ⇌ 4-androstene-3,17-dione + acetate + H2O + NADP+ | endoplasmic reticulum | 1.14.99.- | V3C99_000842 | -
MAR01999 | cortisol + H+ + 2 NADPH + O2 → 11beta-hydroxyandrost-4-ene-3,17-dione + acetate + 2 H2O + 2 NADP+ | cytosol | 1.14.15.4, 1.14.99.9 | V3C99_000842 | -
MAR02001 | cortisol + H+ + 2 NADPH + O2 → 11beta-hydroxyandrost-4-ene-3,17-dione + acetate + 2 H2O + 2 NADP+ | endoplasmic reticulum | 1.14.15.4, 1.14.99.- | V3C99_000842 | -
steroid,reduced ferredoxin:oxygen oxidoreductase (11-hydroxylating) | 11-deoxycortisol + H+ + NADPH + O2 → cortisol + H2O + NADP+ | mitochondria | 1.14.15.4 | V3C99_012602 | -
MAR02000 | cortisol + H+ + 2 NADPH + O2 → 11beta-hydroxyandrost-4-ene-3,17-dione + acetate + 2 H2O + 2 NADP+ | mitochondria | 1.14.15.4, 1.14.99.- | V3C99_000842 | -